Lipoprotein biosynthesis (signal peptide cleavage) in Celeribacter neptunius

Class: Protein modification. Proteins placed by automatic annotation (unreviewed entries).

Other members. Genes: lspA (SAMN04487991_2250, A0A1I3RXP7), lspA (SAMN04487991_4065, A0A1I3XIT6)
